Organism: Halomonas organivorans. Proteins placed by automatic annotation (unreviewed entries).

Member: D-alanine--D-alanine ligase (EC 6.3.2.4). Genes: ddl (FHR96_004152, A0A7W5C1Q9)
  2 D-alanine + ATP = D-alanyl-D-alanine + ADP + phosphate + H(+) [RHEA:11224]
Member: UDP-N-acetylmuramate dehydrogenase (EC 1.3.1.98). Genes: murB (FHR96_004215, A0A7W5C200)
  UDP-N-acetyl-alpha-D-muramate + NADP(+) = UDP-N-acetyl-3-O-(1-carboxyvinyl)-alpha-D-glucosamine + NADPH + H(+) [RHEA:12248]
Member: glutamate racemase (EC 5.1.1.3). Genes: murI (FHR96_001102, A0A7W5BWB6)
  L-glutamate = D-glutamate [RHEA:12813]
Member: UDP-N-acetylmuramoyl-L-alanine--D-glutamate ligase (EC 6.3.2.9). Genes: murD (FHR96_004148, A0A7W5C2M3)
  UDP-N-acetyl-alpha-D-muramoyl-L-alanine + D-glutamate + ATP = UDP-N-acetyl-alpha-D-muramoyl-L-alanyl-D-glutamate + ADP + phosphate + H(+) [RHEA:16429]
Member: UDP-N-acetylglucosamine 1-carboxyvinyltransferase (EC 2.5.1.7). Genes: murA (FHR96_004312, A0A7W5G7N1)
  phosphoenolpyruvate + UDP-N-acetyl-alpha-D-glucosamine = UDP-N-acetyl-3-O-(1-carboxyvinyl)-alpha-D-glucosamine + phosphate [RHEA:18681]
Member: UDP-N-acetylmuramate--L-alanine ligase (EC 6.3.2.8). Genes: murC (FHR96_004151, A0A7W5C1P8)
  UDP-N-acetyl-alpha-D-muramate + L-alanine + ATP = UDP-N-acetyl-alpha-D-muramoyl-L-alanine + ADP + phosphate + H(+) [RHEA:23372]
Member: UDP-N-acetylmuramoyl-L-alanyl-D-glutamate--2,6-diaminopimelate ligase (EC 6.3.2.13). Genes: murE (FHR96_004145, A0A7W5G7H7)
  UDP-N-acetyl-alpha-D-muramoyl-L-alanyl-D-glutamate + meso-2,6-diaminopimelate + ATP = UDP-N-acetyl-alpha-D-muramoyl-L-alanyl-gamma-D-glutamyl-meso-2,6-diaminopimelate + ADP + phosphate + H(+) [RHEA:23676]
Member: peptidoglycan glycosyltransferase (EC 2.4.99.28). Genes: mrdB (FHR96_000950, A0A7W5BXN4), mtgA (FHR96_003761, A0A7W5C0Y3), ftsW (FHR96_004149, A0A7W5C2M1), FHR96_002847 (A0A7W5G6B2)
  [GlcNAc-(1->4)-Mur2Ac(oyl-L-Ala-gamma-D-Glu-L-Lys-D-Ala-D-Ala)](n)-di-trans,octa-cis-undecaprenyl diphosphate + beta-D-GlcNAc-(1->4)-Mur2Ac(oyl-L-Ala-gamma-D-Glu-L-Lys-D-Ala-D-Ala)-di-trans,octa-cis-undecaprenyl diphosphate = [GlcNAc-(1->4)-Mur2Ac(oyl-L-Ala-gamma-D-Glu-L-Lys-D-Ala-D-Ala)](n+1)-di-trans,octa-cis-undecaprenyl diphosphate + di-trans,octa-cis-undecaprenyl diphosphate + H(+) [RHEA:23708]
Member: UDP-N-acetylmuramoyl-tripeptide--D-alanyl-D-alanine ligase (EC 6.3.2.10). Genes: murF (FHR96_004146, A0A7W5G849)
  D-alanyl-D-alanine + UDP-N-acetyl-alpha-D-muramoyl-L-alanyl-gamma-D-glutamyl-meso-2,6-diaminopimelate + ATP = UDP-N-acetyl-alpha-D-muramoyl-L-alanyl-gamma-D-glutamyl-meso-2,6-diaminopimeloyl-D-alanyl-D-alanine + ADP + phosphate + H(+) [RHEA:28374]
Member: phospho-N-acetylmuramoyl-pentapeptide-transferase (EC 2.7.8.13). Genes: mraY (FHR96_004147, A0A7W5C242)
  UDP-N-acetyl-alpha-D-muramoyl-L-alanyl-gamma-D-glutamyl-meso-2,6-diaminopimeloyl-D-alanyl-D-alanine + di-trans,octa-cis-undecaprenyl phosphate = di-trans,octa-cis-undecaprenyl diphospho-N-acetyl-alpha-D-muramoyl-L-alanyl-D-glutamyl-meso-2,6-diaminopimeloyl-D-alanyl-D-alanine + UMP [RHEA:28386]
Member: undecaprenyldiphospho-muramoylpentapeptide beta-N-acetylglucosaminyltransferase (EC 2.4.1.227). Genes: murG (FHR96_004150, A0A7W5C1M3)
  di-trans,octa-cis-undecaprenyl diphospho-N-acetyl-alpha-D-muramoyl-L-alanyl-D-glutamyl-meso-2,6-diaminopimeloyl-D-alanyl-D-alanine + UDP-N-acetyl-alpha-D-glucosamine = di-trans,octa-cis-undecaprenyl diphospho-[N-acetyl-alpha-D-glucosaminyl-(1->4)]-N-acetyl-alpha-D-muramoyl-L-alanyl-D-glutamyl-meso-2,6-diaminopimeloyl-D-alanyl-D-alanine + UDP + H(+) [RHEA:31227]
Other members. Genes: FHR96_000933 (A0A7W5BVT7), FHR96_000947 (A0A7W5BVW6), FHR96_000936 (A0A7W5BVY2), mrdA (FHR96_000951, A0A7W5BVY7), FHR96_001155 (A0A7W5BY15), murJ (FHR96_002541, A0A7W5BZ24), FHR96_002762 (A0A7W5BZ66), ftsI (FHR96_004144, A0A7W5G7F6)

Pathway: peptidoglycan biosynthesis (cell wall biogenesis) in Halomonas organivorans.
